TCA cycle in Permianibacter aggregans HW001

Genome GCF_009756665.1 (Gammaproteobacteria); 13 of 16 orthologous groups present.

- GltA, Citrate synthase (COG0372; EC 2.3.3.16): E2H98_RS00515 (WP_133593409.1, 382 aa), E2H98_RS01635 (WP_133592596.1, 431 aa)
- AcnA, Aconitase A (COG1048; EC 4.2.1.3): E2H98_RS00615 (WP_133589635.1, 893 aa), E2H98_RS09030 (WP_133591262.1, 863 aa), E2H98_RS19070 (WP_133592539.1, 654 aa)
- IcdM, Isocitrate dehydrogenase (COG2838; EC 1.1.1.42): E2H98_RS01985 (WP_198325210.1, 742 aa)
- LeuB, Isocitrate dehydrogenase (COG0473; EC 1.1.1.42): E2H98_RS18040 (WP_133587096.1, 355 aa)
- SucA, 2-oxoglutarate dehydrogenase complex, dehydrogenase (E1) component (COG0567; EC 1.2.4.2): E2H98_RS01610 (WP_133592586.1, 930 aa)
- SucD, Succinyl-CoA synthetase, alpha subunit (COG0074; EC 6.2.1.5): E2H98_RS01595 (WP_133592580.1, 293 aa)
- SucC, Succinyl-CoA synthetase, beta subunit (COG0045; EC 6.2.1.5): E2H98_RS01600 (WP_133592582.1, 388 aa)
- SdhA, Succinate dehydrogenase, flavoprotein subunit (COG1053; EC 1.3.5.1): E2H98_RS01620 (WP_133592590.1, 587 aa)
- SdhB/FrdB, Succinate dehydrogenase, Fe-S protein subunit (COG0479; EC 1.3.5.1): E2H98_RS01615 (WP_133592588.1, 232 aa)
- TtdA, Fumarate hydratase class I, N-terminal domain (COG1951; EC 4.2.1.2): E2H98_RS00525 (WP_133593413.1, 510 aa)
- FumA, Fumarate hydratase class I, C-terminal domain (COG1838; EC 4.2.1.2): E2H98_RS00525 (WP_133593413.1, 510 aa)
- FumC, Fumarase hydratase, class II (COG0114; EC 4.2.1.2): E2H98_RS05205 (WP_133590927.1, 466 aa)
- Mdh, Malate dehydrogenase (COG0039; EC 1.1.1.37): E2H98_RS06970 (WP_133588532.1, 326 aa)
Not found in this genome: AcnB (COG1049), Icd (COG0538), AllD (COG2055)
